Coenzyme A biosynthesis in Neobacillus thermocopriae

Class: Cofactor biosynthesis. Proteins placed by automatic annotation (unreviewed entries).

Sub-pathway: CoA from (R)-pantothenate
Step 1 of 5: pantothenate kinase (EC 2.7.1.33). Genes: coaX (G4Z05_13930, A0A6B3TWF6)
  (R)-pantothenate + ATP = (R)-4'-phosphopantothenate + ADP + H(+) [RHEA:16373]
Step 3 of 5: phosphopantothenoylcysteine decarboxylase (EC 4.1.1.36); phosphopantothenate--cysteine ligase (CTP) (EC 6.3.2.5). Genes: coaBC (G4Z05_01880, A0A6B3TL14)
  N-[(R)-4-phosphopantothenoyl]-L-cysteine + H(+) = (R)-4'-phosphopantetheine + CO2 [RHEA:16793]
  (R)-4'-phosphopantothenate + L-cysteine + CTP = N-[(R)-4-phosphopantothenoyl]-L-cysteine + CMP + diphosphate + H(+) [RHEA:19397]
Step 4 of 5: pantetheine-phosphate adenylyltransferase (EC 2.7.7.3). Genes: coaD (G4Z05_01560, A0A6B3TMZ8)
  (R)-4'-phosphopantetheine + ATP + H(+) = 3'-dephospho-CoA + diphosphate [RHEA:19801]
Step 5 of 5: dephospho-CoA kinase (EC 2.7.1.24). Genes: coaE (G4Z05_05910, A0A6B3TQ09)
  3'-dephospho-CoA + ATP = ADP + CoA + H(+) [RHEA:18245]
